MapMan bin: Cell wall organisation > sporopollenin > exine wall formation > primexine deposition factor (NPU)
Species: Trifolium pratense
Database: MapMan bin assignment (PLAZA 5.0)
Identifier: 21.8.3.3
Parent bin: Cell wall organisation > sporopollenin > exine wall formation

Genes assigned to this bin (1):
- TPR.G26930
